Mitochondrial fatty acid beta-oxidation in Grantiella picta

Class: Lipid metabolism. Proteins placed by automatic annotation (unreviewed entries).

Member: medium-chain acyl-CoA dehydrogenase (EC 1.3.8.7). Genes: Acadm_0 (GRAPIC_R02890, A0A7K6E0T0)
  hexanoyl-CoA + oxidized [electron-transfer flavoprotein] + H(+) = (2E)-hexenoyl-CoA + reduced [electron-transfer flavoprotein] [RHEA:43464]
  oxidized [electron-transfer flavoprotein] + hexadecanoyl-CoA + H(+) = (2E)-hexadecenoyl-CoA + reduced [electron-transfer flavoprotein] [RHEA:43448]
  tetradecanoyl-CoA + oxidized [electron-transfer flavoprotein] + H(+) = (2E)-tetradecenoyl-CoA + reduced [electron-transfer flavoprotein] [RHEA:47316]
  dodecanoyl-CoA + oxidized [electron-transfer flavoprotein] + H(+) = (2E)-dodecenoyl-CoA + reduced [electron-transfer flavoprotein] [RHEA:47296]
  a medium-chain 2,3-saturated fatty acyl-CoA + oxidized [electron-transfer flavoprotein] + H(+) = a medium-chain (2E)-enoyl-CoA + reduced [electron-transfer flavoprotein] [RHEA:14477]
  pentanoyl-CoA + oxidized [electron-transfer flavoprotein] + H(+) = (2E)-pentenoyl-CoA + reduced [electron-transfer flavoprotein] [RHEA:43456]
  decanoyl-CoA + oxidized [electron-transfer flavoprotein] + H(+) = (2E)-decenoyl-CoA + reduced [electron-transfer flavoprotein] [RHEA:48176]
  octanoyl-CoA + oxidized [electron-transfer flavoprotein] + H(+) = (2E)-octenoyl-CoA + reduced [electron-transfer flavoprotein] [RHEA:48180]
Member: long-chain-acyl-CoA dehydrogenase (EC 1.3.8.8). Genes: Acadl (GRAPIC_R00952, A0A7K6EYZ3)
  hexanoyl-CoA + oxidized [electron-transfer flavoprotein] + H(+) = (2E)-hexenoyl-CoA + reduced [electron-transfer flavoprotein] [RHEA:43464]
  oxidized [electron-transfer flavoprotein] + hexadecanoyl-CoA + H(+) = (2E)-hexadecenoyl-CoA + reduced [electron-transfer flavoprotein] [RHEA:43448]
  tetradecanoyl-CoA + oxidized [electron-transfer flavoprotein] + H(+) = (2E)-tetradecenoyl-CoA + reduced [electron-transfer flavoprotein] [RHEA:47316]
  dodecanoyl-CoA + oxidized [electron-transfer flavoprotein] + H(+) = (2E)-dodecenoyl-CoA + reduced [electron-transfer flavoprotein] [RHEA:47296]
  decanoyl-CoA + oxidized [electron-transfer flavoprotein] + H(+) = (2E)-decenoyl-CoA + reduced [electron-transfer flavoprotein] [RHEA:48176]
  octanoyl-CoA + oxidized [electron-transfer flavoprotein] + H(+) = (2E)-octenoyl-CoA + reduced [electron-transfer flavoprotein] [RHEA:48180]
  octadecanoyl-CoA + oxidized [electron-transfer flavoprotein] + H(+) = (2E)-octadecenoyl-CoA + reduced [electron-transfer flavoprotein] [RHEA:47240]
  a long-chain 2,3-saturated fatty acyl-CoA + oxidized [electron-transfer flavoprotein] + H(+) = a long-chain (2E)-enoyl-CoA + reduced [electron-transfer flavoprotein] [RHEA:17721]
  oxidized [electron-transfer flavoprotein] + (9Z)-octadecenoyl-CoA + H(+) = (2E,9Z)-octadecadienoyl-CoA + reduced [electron-transfer flavoprotein] [RHEA:47300]
  eicosanoyl-CoA + oxidized [electron-transfer flavoprotein] + H(+) = (2E)-eicosenoyl-CoA + reduced [electron-transfer flavoprotein] [RHEA:47236]
  (5Z)-tetradecenoyl-CoA + oxidized [electron-transfer flavoprotein] + H(+) = (2E,5Z)-tetradecadienoyl-CoA + reduced [electron-transfer flavoprotein] [RHEA:47448]
  docosanoyl-CoA + oxidized [electron-transfer flavoprotein] + H(+) = (2E)-docosenoyl-CoA + reduced [electron-transfer flavoprotein] [RHEA:47228]
  tetracosanoyl-CoA + oxidized [electron-transfer flavoprotein] + H(+) = (2E)-tetracosenoyl-CoA + reduced [electron-transfer flavoprotein] [RHEA:47232]
